MapMan bin: Amino acid metabolism > shikimate group amino acid biosynthesis > tryptophan > tryptophan synthase heterodimer > subunit alpha
Species: Chenopodium quinoa
Database: MapMan bin assignment (MapMan store resource 546)
Identifier: 4.5.3.5.1
Parent bin: Amino acid metabolism > shikimate group amino acid biosynthesis > tryptophan > tryptophan synthase heterodimer

Genes assigned to this bin (2):
- aur62011950-ra
- aur62032264-ra
